KBase model GCF_000219175.1: Nicotinate and nicotinamide metabolism
Organism: Candidatus Moranella endobia PCIT
8 reactions.
The model file names no subsystems; reactions are grouped by the subsystem or pathway that their identifiers have in BiGG, VMH, KEGG or MetaCyc, so a group may be only a fragment of its pathway.

reaction | equation | compartment | EC | gene rule | PMID
rxn00338_c0: L-aspartate:oxygen oxidoreductase | O2 + L-Aspartate -> H2O2 + H+ + Iminoaspartate | cytosol | 1.4.3.16 | - | -
rxn02988_c0: glycerone phosphate:iminosuccinate alkyltransferase (cyclizing) | Glycerone-phosphate + Iminoaspartate -> 2 H2O + Phosphate + Quinolinate | cytosol | 2.5.1.72 | - | -
rxn02402_c0: Nicotinate-nucleotide:pyrophosphate phosphoribosyltransferase (carboxylating) | H+ + PRPP + Quinolinate -> CO2 + PPi + Nicotinate ribonucleotide | cytosol | 2.4.2.19 | - | -
rxn02154_c0: Deamino-NAD+ nucleotidohydrolase | AMP + 2 H+ + Nicotinate ribonucleotide -> H2O + Deamido-NAD | cytosol | 3.6.1.22, 3.6.1.9 | - | -
rxn00138_c0: deamido-NAD+:ammonia ligase (AMP-forming) | ATP + NH3 + Deamido-NAD -> NAD + PPi + AMP + 2 H+ | cytosol | 6.3.1.5, 6.3.5.1 | - | -
rxn00088_c0: NADP+ 2'-phosphohydrolase | NAD + Phosphate -> H2O + NADP | cytosol | 3.1.3.-, 3.1.3.2 | - | -
rxn00938_c0: Nicotinamide amidohydrolase | NH3 + Niacin -> H2O + Nicotinamide | cytosol | 3.5.1.19, 3.5.1.4 | - | -
rxn00075_c0: NAD+ glycohydrolase | H+ + Nicotinamide + ADPribose -> H2O + NAD | cytosol | 3.2.2.5, 3.2.2.6 | - | -